Pathway: ibutilide pharmacodynamics pathway
Species: Heterocephalus glaber
Database: Rat Genome Database Pathway Ontology annotations
Description: The pathway of ibutilide-target interaction and of the biochemical or physiological responses to drug. The drug is an antiarrhythmic agent. Genetic variations can cause differences in the response of the organism to the drug.
Identifier: PW:0001990
Parent terms: is a ibutilide drug pathway
Evidence codes: ISO sequence orthology

Genes annotated directly: ISO from SMPDB (57):
Abcc8, Abcc9, Adrb1, Agtr1, Atp1a1, Atp1a3, Atp1b1, Atp1b2, Atp1b3, Atp1b4, Atp2a2, Cacna1c, Cacna1g, Cacna1h, Cacna2d2, Cacnb1, Calm1, Chrm2, Dlg1, Fxyd2, Hcn4, Itpr1, Kcna5, Kcnd3, Kcne1,
Kcne2, Kcnh2, Kcnip2, Kcnj11, Kcnj2, Kcnj3, Kcnj4, Kcnj5, Kcnj8, Kcnk1, Kcnq1, LOC101710111, LOC101721060, Mylk, Plcb1, Pln, Prkaca, Prkar1a, Ryr2, Slc8a1, Snta1, Sntb1, Sntb2, Tnnc1, Tnni1,
Tnni2, Tnni3, Tnnt1, Tnnt2, Tnnt3, Tpm1, Tpm2
